# Arginine biosynthesis - Pseudomonas orientalis
KEGG pathway poi00220
Organism: Pseudomonas orientalis (Prokaryotes > Bacteria > other Gammaproteobacteria > Pseudomonas)
Projected from a reference pathway through KEGG orthologs, so not all of it need apply to this organism.
Class: Metabolism > Amino acid metabolism

[Ornithine biosynthesis, glutamate => ornithine (module M00028, complete in this genome)]
1) L-Glutamate => N-Acetyl-L-glutamate. Acetyl-CoA + L-Glutamate <=> CoA + N-Acetyl-L-glutamate (R00259, EC 2.3.1.1). Catalysed by glutamate N-acetyltransferase / amino-acid N-acetyltransferase: BOP93_20675; amino-acid N-acetyltransferase: BOP93_24995.
2) N-Acetyl-L-glutamate => N-Acetyl-L-glutamate 5-phosphate. ATP + N-Acetyl-L-glutamate <=> ADP + N-Acetyl-L-glutamate 5-phosphate (R02649, EC 2.7.2.8). Catalysed by acetylglutamate kinase: BOP93_25605.
3) N-Acetyl-L-glutamate 5-phosphate => N-Acetyl-L-glutamate 5-semialdehyde. N-Acetyl-L-glutamate 5-semialdehyde + Orthophosphate + NADP+ <=> N-Acetyl-L-glutamate 5-phosphate + NADPH + H+ (R03443, EC 1.2.1.38). Catalysed by N-acetyl-gamma-glutamyl-phosphate reductase: BOP93_23500.
4) N-Acetyl-L-glutamate 5-semialdehyde => N-Acetylornithine. N-Acetylornithine + 2-Oxoglutarate <=> N-Acetyl-L-glutamate 5-semialdehyde + L-Glutamate (R02283, EC 2.6.1.11). Catalysed by acetylornithine/N-succinyldiaminopimelate aminotransferase: BOP93_07715, BOP93_23840.
5) N-Acetylornithine => L-Ornithine. N-Acetylornithine + H2O <=> Acetate + L-Ornithine (R00669, EC 3.5.1.16). Catalysed by acetylornithine deacetylase: BOP93_14705, BOP93_25000. Alternatively: N-Acetylornithine + L-Glutamate <=> L-Ornithine + N-Acetyl-L-glutamate (R02282, EC 2.3.1.35). Catalysed by glutamate N-acetyltransferase / amino-acid N-acetyltransferase: BOP93_20675.

[Arginine biosynthesis, ornithine => arginine (module M00844, complete in this genome)]
1) Carbamoyl phosphate + L-Ornithine => L-Citrulline. Carbamoyl phosphate + L-Ornithine <=> Orthophosphate + L-Citrulline (R01398, EC 2.1.3.3). Catalysed by ornithine carbamoyltransferase: BOP93_05505, BOP93_20390.
2) L-Citrulline + L-Aspartate => N-(L-Arginino)succinate. ATP + L-Citrulline + L-Aspartate <=> AMP + Diphosphate + N-(L-Arginino)succinate (R01954, EC 6.3.4.5). Catalysed by argininosuccinate synthase: BOP93_05565.
3) N-(L-Arginino)succinate => L-Arginine + Fumarate. N-(L-Arginino)succinate <=> Fumarate + L-Arginine (R01086, EC 4.3.2.1). Catalysed by argininosuccinate lyase: BOP93_19915, BOP93_25330.

[Ornithine-ammonia cycle (module M00978, partly present)]
1) Ammonia => L-Glutamine. ATP + L-Glutamate + Ammonia <=> ADP + Orthophosphate + L-Glutamine (R00253, EC 6.3.1.2). Catalysed by glutamine synthetase: BOP93_01600, BOP93_09480, BOP93_24935, BOP93_24940.
2) L-Glutamine => Carbamoyl phosphate. 2 ATP + L-Glutamine + HCO3- + H2O <=> 2 ADP + Orthophosphate + L-Glutamate + Carbamoyl phosphate (R00575, EC 6.3.5.5). Catalysed by carbamoyl-phosphate synthase large subunit: BOP93_22235; carbamoyl-phosphate synthase small subunit: BOP93_22240.
3) Carbamoyl phosphate => L-Citrulline. Reaction R01398 (BOP93_05505, BOP93_20390), as in step 1 of module M00844.
4) L-Citrulline => N-(L-Arginino)succinate. Reaction R01954 (BOP93_05565), as in step 2 of module M00844.
5) N-(L-Arginino)succinate => L-Arginine. Reaction R01086 (BOP93_19915, BOP93_25330), as in step 3 of module M00844.
6) L-Arginine => CO2 + Ammonia. Reaction R13308. No gene is listed for this step.

[Further reactions]
* N-Acetyl-L-citrulline => L-Citrulline. N-Acetyl-L-citrulline + H2O <=> Acetate + L-Citrulline (R09107, EC 3.5.1.16). Catalysed by acetylornithine deacetylase: BOP93_14705, BOP93_25000.
* L-Glutamate <=> Ammonia. L-Glutamate + NAD+ + H2O <=> 2-Oxoglutarate + Ammonia + NADH + H+ (R00243, EC 1.4.1.2). Catalysed by glutamate dehydrogenase: BOP93_14510.
* Ammonia <=> Carbamoyl phosphate. ATP + Ammonia + HCO3- <=> ADP + Carbamoyl phosphate + H2O (R00150, EC 2.7.2.2). Catalysed by carbamate kinase: BOP93_20395.
* L-Glutamate <=> Ammonia. L-Glutamate + NADP+ + H2O <=> 2-Oxoglutarate + Ammonia + NADPH + H+ (R00248, EC 1.4.1.4). Catalysed by glutamate dehydrogenase (NADP+): BOP93_22390.
* L-Arginine <=> L-Citrulline. L-Arginine + H2O <=> L-Citrulline + Ammonia (R00552, EC 3.5.3.6). Catalysed by arginine deiminase: BOP93_20385.
* L-Glutamine => Ammonia. L-Glutamine + H2O <=> L-Glutamate + Ammonia (R00256, EC 3.5.1.2, 3.5.1.38, 6.3.5.5). Catalysed by glutaminase: BOP93_14555; carbamoyl-phosphate synthase large subunit: BOP93_22235; carbamoyl-phosphate synthase small subunit: BOP93_22240; glutamin-(asparagin-)ase: BOP93_16805.
* Urea => Ammonia + HCO3-. Urea + 2 H2O <=> HCO3- + 2 Ammonia (R13420, EC 3.5.1.5). Catalysed by urease subunit alpha: BOP93_02720; urease subunit beta: BOP93_02725; urease subunit gamma: BOP93_02740.
* 2-Oxoglutarate => L-Glutamate. L-Alanine + 2-Oxoglutarate <=> Pyruvate + L-Glutamate (R00258, EC 2.6.1.2). Catalysed by alanine-synthesizing transaminase: BOP93_08210.
* 2-Oxoglutarate => L-Glutamate. L-Aspartate + 2-Oxoglutarate <=> Oxaloacetate + L-Glutamate (R00355, EC 2.6.1.1). Catalysed by aspartate aminotransferase: BOP93_18355.

[Compounds on the reference map, across all species]
CO2; Ammonia; L-Glutamate; 2-Oxoglutarate; L-Aspartate; L-Arginine; L-Glutamine; L-Ornithine; Urea; Fumarate; Carbamoyl phosphate; HCO3-; L-Citrulline; N-Acetylornithine; N-Acetyl-L-glutamate; Urea-1-carboxylate; N-Acetyl-L-glutamate 5-semialdehyde; N-(L-Arginino)succinate; N-Acetyl-L-glutamate 5-phosphate; N-Acetyl-L-citrulline; LysW-L-glutamate; LysW-L-glutamyl 5-phosphate; LysW-L-glutamate 5-semialdehyde; LysW-L-ornithine

[Modules complete in this genome]
* Ornithine biosynthesis, glutamate => ornithine (M00028)
* Arginine biosynthesis, ornithine => arginine (M00844)

[Related pathways]
* Citrate cycle (TCA cycle); Pyrimidine metabolism; Alanine, aspartate and glutamate metabolism; Arginine and proline metabolism; D-Amino acid metabolism; Nitrogen metabolism
